7-cyano-7-deazaguanine biosynthesis in Treponema bryantii

Class: Purine metabolism. Proteins placed by automatic annotation (unreviewed entries).

Member: 6-carboxytetrahydropterin synthase (EC 4.1.2.50). Genes: SAMN04487977_10815 (A0A1H9HWU6), SAMN04487775_10389 (A0A1I3JKP0)
  7,8-dihydroneopterin 3'-triphosphate + H2O = 6-carboxy-5,6,7,8-tetrahydropterin + triphosphate + acetaldehyde + 2 H(+) [RHEA:27966]
